MapMan bin: DNA damage response > homologous recombination repair (HR) > Smc5-Smc6 complex > NSE2-SMC5-SMC6 subcomplex
Species: Triticum dicoccoides
Database: MapMan bin assignment (PLAZA 5.0)
Identifier: 14.3.6.1
Parent bin: DNA damage response > homologous recombination repair (HR) > Smc5-Smc6 complex
Child terms with annotated genes: DNA damage response > homologous recombination repair (HR) > Smc5-Smc6 complex > NSE2-SMC5-SMC6 subcomplex > component SMC5 (2); DNA damage response > homologous recombination repair (HR) > Smc5-Smc6 complex > NSE2-SMC5-SMC6 subcomplex > component SMC6 (3); DNA damage response > homologous recombination repair (HR) > Smc5-Smc6 complex > NSE2-SMC5-SMC6 subcomplex > SUMO-ligase component HYP2/NSE2 (2)

DNA damage response > homologous recombination repair (HR) > Smc5-Smc6 complex > NSE2-SMC5-SMC6 subcomplex > component SMC5 (2):
- TRIDC1AG065290
- TRIDC1BG074570

DNA damage response > homologous recombination repair (HR) > Smc5-Smc6 complex > NSE2-SMC5-SMC6 subcomplex > component SMC6 (3):
LOC119299449 LOC119308618 TRIDC6BG009180

DNA damage response > homologous recombination repair (HR) > Smc5-Smc6 complex > NSE2-SMC5-SMC6 subcomplex > SUMO-ligase component HYP2/NSE2 (2):
- LOC119349536 (E3 SUMO-protein ligase MMS21-like)
- TRIDC1AG058360
